Oxidative phosphorylation in Actinomadura craniellae

Class: Energy metabolism. Proteins placed by automatic annotation (unreviewed entries).

Member: cytochrome-c oxidase (EC 7.1.1.9). Genes: ctaD (DPM19_21815, A0A365H1Z8)
  4 Fe(II)-[cytochrome c] + O2 + 8 H(+)(in) = 4 Fe(III)-[cytochrome c] + 2 H2O + 4 H(+)(out) [RHEA:11436]
